Glycine biosynthesis in Streptosporangium minutum

Class: Amino-acid biosynthesis. Proteins placed by automatic annotation (unreviewed entries).

Sub-pathway: glycine from L-serine
Step 1 of 1: glycine hydroxymethyltransferase (EC 2.1.2.1). Genes: glyA (CA984_23925, A0A243RH48), glyA (CA984_09205, A0A243RSC0)
  (6R)-5,10-methylene-5,6,7,8-tetrahydrofolate + glycine + H2O = (6S)-5,6,7,8-tetrahydrofolate + L-serine [RHEA:15481]
